L-histidine biosynthesis in Desulforapulum autotrophicum HRM2

Class: Amino-acid biosynthesis. Proteins placed by automatic annotation (unreviewed entries).

Sub-pathway: L-histidine from 5-phospho-alpha-D-ribose 1-diphosphate
Step 1 of 9: ATP phosphoribosyltransferase (EC 2.4.2.17). Genes: hisG (HRM2_10810, C0QLA7)
  1-(5-phospho-beta-D-ribosyl)-ATP + diphosphate = 5-phospho-alpha-D-ribose 1-diphosphate + ATP [RHEA:18473]
Step 5 of 9: imidazole glycerol-phosphate synthase (EC 4.3.2.10). Genes: hisF2 (HRM2_36840, C0QA24)
  5-[(5-phospho-1-deoxy-D-ribulos-1-ylimino)methylamino]-1-(5-phospho-beta-D-ribosyl)imidazole-4-carboxamide + L-glutamine = D-erythro-1-(imidazol-4-yl)glycerol 3-phosphate + 5-amino-1-(5-phospho-beta-D-ribosyl)imidazole-4-carboxamide + L-glutamate + H(+) [RHEA:24793]
Step 5 of 9: imidazole glycerol-phosphate synthase (EC 4.3.2.10); glutaminase (EC 3.5.1.2). Genes: hisH (HRM2_35740, C0Q9D4), hisH (HRM2_36790, C0QA19)
  5-[(5-phospho-1-deoxy-D-ribulos-1-ylimino)methylamino]-1-(5-phospho-beta-D-ribosyl)imidazole-4-carboxamide + L-glutamine = D-erythro-1-(imidazol-4-yl)glycerol 3-phosphate + 5-amino-1-(5-phospho-beta-D-ribosyl)imidazole-4-carboxamide + L-glutamate + H(+) [RHEA:24793]
  L-glutamine + H2O = L-glutamate + NH4(+) [RHEA:15889]
Step 6 of 9: imidazoleglycerol-phosphate dehydratase (EC 4.2.1.19). Genes: hisB (HRM2_29400, C0QK01)
  D-erythro-1-(imidazol-4-yl)glycerol 3-phosphate = 3-(imidazol-4-yl)-2-oxopropyl phosphate + H2O [RHEA:11040]
Step 7 of 9: histidinol-phosphate transaminase (EC 2.6.1.9). Genes: hisC3 (HRM2_37910, C0QAR6), hisC (HRM2_20340, C0QCQ8), hisC (HRM2_24750, C0QG01)
  L-histidinol phosphate + 2-oxoglutarate = 3-(imidazol-4-yl)-2-oxopropyl phosphate + L-glutamate [RHEA:23744]
Step 8 of 9: histidinol-phosphatase (EC 3.1.3.15). Genes: hisK (HRM2_30690, C0QKR2)
  L-histidinol phosphate + H2O = L-histidinol + phosphate [RHEA:14465]
Step 9 of 9: histidinol dehydrogenase (EC 1.1.1.23). Genes: hisD (HRM2_45560, C0QG33)
  L-histidinol + 2 NAD(+) + H2O = L-histidine + 2 NADH + 3 H(+) [RHEA:20641]
